LDL clearance

Organism: Bos taurus
Source: Reactome R-BTA-8964038; GO: low-density lipoprotein particle clearance (GO:0034383)

Inferred computationally, by protein orthology, from the curated human pathway; names of forms and residue numbers follow that pathway's proteins.

Parent pathway: Plasma lipoprotein clearance

PMID: 2088165

Steps, following the curated links (steps without a link are placed after those that make their inputs), forming a cycle whose starting point here is arbitrary:

Step 1. LDLR:LDL complex => LDLR + LDL
LDL:LDLR complex [endosome membrane] => LDL [endosome lumen] + LDLR [endosome membrane]
Where:
  LDL:LDLR complex = complex of LDL, LDLR
  LDL = complex of 1500 cholesterol ester, APOB(28-4563), 690 PL, 170 TAGs, 670 cholesterol
  cholesterol ester = cholesteryl ester
  PL = phospholipid
  TAGs = triglyceride
PMID: 221835
Followed by: step 6, step 2

Step 2. Recycling of LDLR to plasma membrane
LDLR [endosome membrane] => LDLR [plasma membrane]
PMID: 221835
Followed by: step 3
Leads on, in another pathway, to: chylomicron remnant:apoE complex + LDLR => chylomicron remnant:apoE:LDLR complex (in Chylomicron clearance)

Step 3. LDL + LDLR => LDL:LDLR complex
LDL [extracellular region] + LDLR [plasma membrane] => LDL:LDLR complex [plasma membrane]
PMID: 2722848, 221835
Followed by: step 4

Step 4. Internalization of LDL:LDLR complex (LDLRAP1-independent)
LDL:LDLR complex [plasma membrane] => LDL:LDLR complex [clathrin-coated endocytic vesicle membrane]
Activators (+): LDLRAP1 [plasma membrane]
PMID: 15166224, 12221107, 221835, 12464675, 16179341
Followed by: step 5

Step 5. Movement of LDL:LDLR complex to early endosome
LDL:LDLR complex [clathrin-coated endocytic vesicle membrane] => LDL:LDLR complex [endosome membrane]
PMID: 221835
Followed by: step 1

Step 6. LDL translocates from endosome lumen to lysosome lumen
LDL [endosome lumen] => LDL [lysosomal lumen]
PMID: 221835
Followed by: step 7

Step 7. LIPA hydrolyses sterol esters to sterols and fatty acids
H2O + LDL => 1500 fatty acid + LIPA-degraded LDL + 1500 CHOL
Compartment: lysosomal lumen
Catalysed by: A0A3Q1M1X5, sterol ester esterase activity (EC 3.1.1.13)
Where:
  LIPA-degraded LDL = complex of 170 TAGs, APOB(28-4563), 690 PL, 670 CHOL
  CHOL = cholesterol
PMID: 1718995, 9705237, 8112342, 25699256, 8146180
Followed by: step 8

Step 8. NPC2 binds CHOL
NPC2 + CHOL => NPC2:CHOL
Compartment: lysosomal lumen
Where:
  NPC2:CHOL = complex of NPC2, CHOL
PMID: 17018531, 25699256
Followed by: step 9

Step 9. NPC2 transfers CHOL to NPC1
NPC2:CHOL [lysosomal lumen] + NPC1 [lysosomal membrane] => NPC2 [lysosomal lumen] + NPC1:CHOL [lysosomal membrane]
Where:
  NPC1:CHOL = complex of CHOL, NPC1
PMID: 19563754, 18772377, 25699256
Followed by: step 10, step 8

Step 10. CHOL translocates from lysosome membrane to ER membrane
NPC1:CHOL [lysosomal membrane] => CHOL [endoplasmic reticulum membrane] + NPC1 [lysosomal membrane]
PMID: 18772377, 25699256
Followed by: step 11

Step 11. SOAT1,2 transfer acyl group to CHOL forming CHEST
CHOL [endoplasmic reticulum membrane] + acyl-CoA [cytosol] => CHEST [endoplasmic reticulum membrane] + CoA-SH [cytosol]
Catalysed by: SOAT1,2 [endoplasmic reticulum membrane], cholesterol O-acyltransferase activity (EC 2.3.1.26)
Where:
  CHEST = cholesteryl ester
  CoA-SH = coenzyme A(4-)
  SOAT1,2 = any of SOAT1, SOAT2
PMID: 9756920, 26474739, 10438503, 8407899, 19141679, 11584272, 8049197

Step 12. NCEH1 hydrolyzes cholesterol esters
CHEST [lipid droplet] + H2O [cytosol] => CHOL [transport vesicle membrane] + LCFA(-) [cytosol]
Catalysed by: NCEH1 [endoplasmic reticulum membrane], sterol ester esterase activity (EC 3.1.1.13)
Where:
  LCFA(-) = long-chain fatty acid anion
PMID: 19592704, 18782767, 24868095, 20947831
Leads on, in another pathway, to: ABCA1-mediated transport of intracellular cholesterol to the cell surface (in HDL assembly)

Step 13. CES3 hydrolyses CHEST to CHOL and LCFA(-)
CHEST [lipid droplet] + H2O [cytosol] => CHOL [transport vesicle membrane] + LCFA(-) [cytosol]
Catalysed by: CES3 [cytosol], carboxylic ester hydrolase activity (EC 3.1.1.1)
PMID: 20422440, 22700792
Leads on, in another pathway, to: ABCA1-mediated transport of intracellular cholesterol to the cell surface (in HDL assembly)

Step 14. PCSK9:LDLR:Clathrin-coated vesicle transport from plasma membrane to endolysosome
PCSK9:LDLR:Clathrin:AP2 [plasma membrane] => PCSK9:LDLR:Clathrin:AP2 [endolysosome membrane]
Where:
  PCSK9:LDLR:Clathrin:AP2 = complex of PCSK9:LDLR, Clathrin:AP-2 complex
  PCSK9:LDLR = complex of Ghost homologue of PCSK9, LDLR
  Clathrin:AP-2 complex = complex of AP-2 complex, Clathrin
  AP-2 complex = complex of Adaptor protein complex 2 (AP-2) large adaptins, AP2M1, AP2S1, AP2B1
  Adaptor protein complex 2 (AP-2) large adaptins = any of AP2A1, AP2A2(1-939)
  Clathrin = complex of 3 CLTC, 3 CLTA
PMID: 22764087
Followed by: step 15

Step 15. Degradation of PCSK9:LDLR:Clathrin-coated vesicle
PCSK9:LDLR:Clathrin:AP2 [endolysosome membrane] => Clathrin:AP2 complex [clathrin-coated endocytic vesicle membrane]
Where:
  Clathrin:AP2 complex = complex of Adaptor protein 2 complex, Clathrin
  Adaptor protein 2 complex = complex of AP2B1, Adaptor protein complex 2 (AP-2) large adaptins, AP2S1, AP2M1
PMID: 22764087

Genes (17): A0A3Q1M1X5, AP2A1, AP2A2, AP2B1, AP2M1, AP2S1, APOB, CES3, CLTA, CLTC, LDLR, LDLRAP1, NCEH1, NPC1, NPC2, SOAT1, SOAT2